Pathway: Biotin metabolism - Bifidobacterium pullorum subsp. gallinarum
KEGG pathway bgx00780
Organism: Bifidobacterium pullorum subsp. gallinarum (Prokaryotes > Bacteria > Actinomycetota > Bifidobacterium)
Derived from the reference map by orthology, which does not show that the pathway is active here.
Class: Metabolism > Metabolism of cofactors and vitamins

Reactions
* Biotin => Biotinyl-5'-AMP. ATP + Biotin <=> Diphosphate + Biotinyl-5'-AMP (R01074, EC 6.3.4.15). Catalysed by BirA family transcriptional regulator, biotin operon repressor / biotin---[acetyl-CoA-carboxylase] ligase: ESN35_09360.
* Biotinyl-5'-AMP => Holo-[carboxylase]. Biotinyl-5'-AMP + Apo-[carboxylase] <=> AMP + Holo-[carboxylase] (R05145, EC 6.3.4.15). Catalysed by BirA family transcriptional regulator, biotin operon repressor / biotin---[acetyl-CoA-carboxylase] ligase: ESN35_09360.
